# Protein homeostasis > ubiquitin-proteasome system > ubiquitin-fold protein deconjugation > SUMO deconjugation > peptidase (DeSI)

Organism: Actinidia chinensis
Source: MapMan bin assignment (PLAZA 5.0)

Genes assigned to this bin (2):
- Actinidia37588
- Actinidia30080

Identifier: 19.2.3.2.5
Parent bin: Protein homeostasis > ubiquitin-proteasome system > ubiquitin-fold protein deconjugation > SUMO deconjugation
